Organism: Methanococcus vannielii SB. Proteins placed by automatic annotation (unreviewed entries).

Sub-pathway: 5-phospho-alpha-D-ribose 1-diphosphate from D-ribose 5-phosphate (route I)
Step 1 of 1: ribose-phosphate diphosphokinase (EC 2.7.6.1). Genes: prs (Mevan_1398, A6US23)
  D-ribose 5-phosphate + ATP = 5-phospho-alpha-D-ribose 1-diphosphate + AMP + H(+) [RHEA:15609]

Pathway: 5-phospho-alpha-D-ribose 1-diphosphate biosynthesis (metabolic intermediate biosynthesis) in Methanococcus vannielii SB.
